Path2Models BMID000000142417: Fatty acid elongation
Organism: Eremothecium cymbalariae (strain CBS 270.75 / DBVPG 7215 / KCTC 17166 / NRRL Y-17582)
12 reactions and 10 genes.
The model assigns no subsystems; reactions are grouped by the KEGG pathway of their KEGG reaction, so a group may be only a fragment of its pathway. Arrows are two-way because the pipeline did not curate directions.

reaction | equation | compartment | EC | gene rule | PMID
hexadecanoyl-CoA:NADP+ trans-2-oxidoreductase | H(+) + (E)-hexadec-2-enoyl-CoA + NADPH <=> NADP(+) + palmitoyl-CoA | intracellular | 1.3.1.38, 1.3.1.8 | ETR1 [Ecym_3544] or POX1 [Ecym_1214] | -
trans-Tetradec-2-enoyl-CoA reductase | H(+) + NADPH + trans-tetradec-2-enoyl-CoA <=> myristoyl-CoA(4-) + NADP(+) | intracellular | 1.3.1.38, 1.3.1.8 | ETR1 [Ecym_3544] or POX1 [Ecym_1214] | -
trans-Dodec-2-enoyl-CoA reductase | H(+) + NADPH + trans-dodec-2-enoyl-CoA(4-) <=> lauroyl-CoA(4-) + NADP(+) | intracellular | 1.3.1.38, 1.3.1.8 | ETR1 [Ecym_3544] or POX1 [Ecym_1214] | -
trans-Dec-2-enoyl-CoA reductase | H(+) + trans-dec-2-enoyl-CoA + NADPH <=> decanoyl-CoA + NADP(+) | intracellular | 1.3.1.38, 1.3.1.8 | ETR1 [Ecym_3544] or POX1 [Ecym_1214] | -
trans-Oct-2-enoyl-CoA reductase | H(+) + NADPH + trans-oct-2-enoyl-CoA <=> octanoyl-CoA(4-) + NADP(+) | intracellular | 1.3.1.38, 1.3.1.8 | ETR1 [Ecym_3544] or POX1 [Ecym_1214] | -
trans-Hex-2-enoyl-CoA reductase | H(+) + NADPH + trans-hex-2-enoyl-CoA <=> NADP(+) + hexanoyl-CoA | intracellular | 1.3.1.38, 1.3.1.8 | ETR1 [Ecym_3544] or POX1 [Ecym_1214] | -
(3R)-3-Hydroxyacyl-CoA:NADP+ oxidoreductase | H(+) + NADPH + 3-oxo-fatty acyl-CoA <=> NADP(+) + (R)-3-hydroxyacyl-CoA | intracellular | 1.1.1.330, 1.1.1.36 | IFA38 [Ecym_2565] | -
acyl-CoA:NADP+ 2-oxidoreductase | H(+) + trans-2,3-didehydroacyl-CoA + NADPH <=> acyl-CoA + NADP(+) | intracellular | 1.3.1.37, 1.3.1.38, 1.3.1.8, 1.3.1.93 | TSC13 [Ecym_5259] or ETR1 [Ecym_3544] | -
acyl-CoA:malonyl-CoA C-acyltransferase (decarboxylating) | CoA + CO(2) + 3-oxo-fatty acyl-CoA <=> malonyl-CoA(5-) + acyl-CoA | intracellular | 2.3.1.199 | ELO3 [Ecym_2766] or Ecym_8137 | -
Palmitoyl-CoA hydrolase | H2O + palmitoyl-CoA <=> H(+) + palmitate + CoA | intracellular | 3.1.2.2, 3.1.2.22 | FAA2 [Ecym_1185] or Ecym_2464 | -
(3S)-3-Hydroxyacyl-CoA hydro-lyase | H2O + trans-2,3-didehydroacyl-CoA <=> (S)-3-hydroxyacyl-CoA | intracellular | 4.2.1.134, 4.2.1.17, 4.2.1.74 | PHS1 [Ecym_6346] | -
butanoyl-CoA:acetyl-CoA C-butanoyltransferase | CoA + 3-oxohexanoyl-CoA <=> acetyl-CoA(4-) + butanoyl-CoA | intracellular | 2.3.1.155, 2.3.1.16, 2.3.1.9 | ERG10 [Ecym_6042] | -

Genes: ETR1, POX1, IFA38, TSC13, PHS1, ELO3, Ecym_8137, ERG10, FAA2, Ecym_2464